Protoheme biosynthesis in Lactobacillus hominis DSM 23910 = CRBIP 24.179

Class: Porphyrin-containing compound metabolism. Proteins placed by automatic annotation (unreviewed entries).

Member: coproporphyrin ferrochelatase (EC 4.99.1.9). Genes: cpfC (BN55_05105, I7L795)
  Fe-coproporphyrin III + 2 H(+) = coproporphyrin III + Fe(2+) [RHEA:49572]
